A KEGG organism pathway
Organism: Anaerostipes hadrus (Prokaryotes > Bacteria > Clostridia > Anaerostipes)
The steps and any description are KEGG's general ones. This genome's genes are matched to them by orthology.

## Reaction sequence 1
1) Phosphatidate => CDP-diacylglycerol. CTP + Phosphatidate <=> Diphosphate + CDP-diacylglycerol (R01799, EC 2.7.7.41). Catalysed by phosphatidate cytidylyltransferase: CL2_02890.
2) CDP-diacylglycerol => Phosphatidylserine. CDP-diacylglycerol + L-Serine <=> CMP + Phosphatidylserine (R01800, EC 2.7.8.8). Catalysed by CDP-diacylglycerol---serine O-phosphatidyltransferase: CL2_08910.
3) Phosphatidylserine => Phosphatidylethanolamine. Phosphatidylserine <=> Phosphatidylethanolamine + CO2 (R02055, EC 4.1.1.65). Catalysed by phosphatidylserine decarboxylase: CL2_08920.

## Further reactions
- 1,2-Diacyl-sn-glycerol => Phosphatidate. ATP + 1,2-Diacyl-sn-glycerol <=> ADP + Phosphatidate (R02240, EC 2.7.1.107). Catalysed by diacylglycerol kinase (ATP): CL2_28700.
- sn-Glycero-3-phosphocholine => sn-Glycerol 3-phosphate + Choline. sn-Glycero-3-phosphocholine + H2O <=> Choline + sn-Glycerol 3-phosphate (R01030, EC 3.1.4.46). Catalysed by glycerophosphoryl diester phosphodiesterase: CL2_23660.
- sn-Glycerol 3-phosphate <=> Glycerone phosphate. sn-Glycerol 3-phosphate + NAD+ <=> Glycerone phosphate + NADH + H+ (R00842, EC 1.1.1.94). Catalysed by glycerol-3-phosphate dehydrogenase (NAD(P)+): CL2_01460, CL2_30440.
- 1-Acyl-sn-glycerol 3-phosphate => Phosphatidate. Phosphatidate + CoA <=> 1-Acyl-sn-glycerol 3-phosphate + Acyl-CoA (R02241, EC 2.3.1.51). Catalysed by 1-acyl-sn-glycerol-3-phosphate acyltransferase: CL2_23460.
- Glycerone phosphate => sn-Glycerol 1-phosphate. sn-Glycerol 1-phosphate + NAD+ <=> Glycerone phosphate + NADH + H+ (R05679, EC 1.1.1.261). Catalysed by glycerol-1-phosphate dehydrogenase [NAD(P)+]: CL2_20430.
- Glycerone phosphate => sn-Glycerol 1-phosphate. sn-Glycerol 1-phosphate + NADP+ <=> Glycerone phosphate + NADPH + H+ (R05680, EC 1.1.1.261). Catalysed by glycerol-1-phosphate dehydrogenase [NAD(P)+]: CL2_20430.
- sn-Glycerol 3-phosphate <=> Glycerone phosphate. sn-Glycerol 3-phosphate + NADP+ <=> Glycerone phosphate + NADPH + H+ (R00844, EC 1.1.1.94). Catalysed by glycerol-3-phosphate dehydrogenase (NAD(P)+): CL2_01460, CL2_30440.
- sn-Glycerol 3-phosphate => CDP-glycerol. CTP + sn-Glycerol 3-phosphate <=> Diphosphate + CDP-glycerol (R00856, EC 2.7.7.39). Catalysed by glycerol-3-phosphate cytidylyltransferase: CL2_24210.
- sn-Glycerol 3-phosphate => 1-Acyl-sn-glycerol 3-phosphate. Acyl phosphate + sn-Glycerol 3-phosphate <=> 1-Acyl-sn-glycerol 3-phosphate + Orthophosphate (R12241, EC 2.3.1.275). Catalysed by acyl phosphate:glycerol-3-phosphate acyltransferase: CL2_30430.
- sn-Glycero-3-phosphoethanolamine => Ethanolamine + sn-Glycerol 3-phosphate. sn-Glycero-3-phosphoethanolamine + H2O <=> Ethanolamine + sn-Glycerol 3-phosphate (R01470, EC 3.1.4.46). Catalysed by glycerophosphoryl diester phosphodiesterase: CL2_23660.
- CDP-diacylglycerol => Phosphatidylglycerophosphate. CDP-diacylglycerol + sn-Glycerol 3-phosphate <=> CMP + Phosphatidylglycerophosphate (R01801, EC 2.7.8.5). Catalysed by CDP-diacylglycerol---glycerol-3-phosphate 3-phosphatidyltransferase: CL2_00430.
- Phosphatidylglycerol => Cardiolipin. 2 Phosphatidylglycerol <=> Cardiolipin + Glycerol (R07390, EC 2.7.8.-). Catalysed by cardiolipin synthase A/B: CL2_17860.
- Phosphatidylglycerol => Cardiolipin. Phosphatidylglycerol + Phosphatidylethanolamine <=> Cardiolipin + Ethanolamine (R11062, EC 2.7.8.-). Catalysed by cardiolipin synthase C: CL2_09010.

Name of this pathway: Glycerophospholipid metabolism - Anaerostipes hadrus
KEGG pathway bprl00564
Class: Metabolism > Lipid metabolism

## Modules complete in this genome
- Phosphatidylethanolamine (PE) biosynthesis, PA => PS => PE (M00093)
